L-methionine biosynthesis via salvage pathway in Secundilactobacillus oryzae JCM 18671

Class: Amino-acid biosynthesis. Proteins placed by automatic annotation (unreviewed entries).

Sub-pathway: S-methyl-5-thio-alpha-D-ribose 1-phosphate from S-methyl-5'-thioadenosine (hydrolase route)
Step 1 of 2: adenosylhomocysteine nucleosidase (EC 3.2.2.9). Genes: LOSG293_030360 (A0A081BGM9)
  5'-deoxyadenosine + H2O = 5-deoxy-D-ribose + adenine [RHEA:29859]
